Organism: Aegilops tauschii
Source: MapMan bin assignment (PLAZA 5.0)

Fd-dependent (1):
AET2Gv20260800

NADH-dependent (1):
AET3Gv20641300

MapMan bin: Nutrient uptake > nitrogen assimilation > ammonium assimilation > glutamate synthase activities
Identifier: 25.1.4.2
Parent bin: Nutrient uptake > nitrogen assimilation > ammonium assimilation
Child terms with annotated genes: Nutrient uptake > nitrogen assimilation > ammonium assimilation > glutamate synthase activities > Fd-dependent glutamate synthase (Fd-GOGAT) (1); Nutrient uptake > nitrogen assimilation > ammonium assimilation > glutamate synthase activities > NADH-dependent glutamate synthase (NADH-GOGAT) (1)
